7-cyano-7-deazaguanine biosynthesis in Picrophilus oshimae DSM 9789

Class: Purine metabolism. Proteins placed by automatic annotation (unreviewed entries).

Member: 7-carboxy-7-deazaguanine synthase (EC 4.3.99.3). Genes: queE (SAMN02745355_1200, A0A8G2L7N2)
  6-carboxy-5,6,7,8-tetrahydropterin + H(+) = 7-carboxy-7-carbaguanine + NH4(+) [RHEA:27974]
Member: 7-cyano-7-deazaguanine synthase (EC 6.3.4.20). Genes: queC (SAMN02745355_0954, A0A8G2L848)
  7-carboxy-7-carbaguanine + NH4(+) + 2 ATP = 7-cyano-7-carbaguanine + 2 AMP + 2 diphosphate + 2 H(+) [RHEA:27982]
